Cysteine biosynthesis in Truepera radiovictrix DSM 17093

Genome GCF_000092425.1 (Deinococcota); 6 of 8 orthologous groups present.

- MET3, Sulfate adenylyltransferase small subunit (COG2046; EC 2.7.7.4): TRAD_RS03655 (WP_013177240.1, 403 aa)
- CysC, Adenylylsulfate kinase (COG0529; EC 2.7.1.25): TRAD_RS03650 (WP_013177239.1, 209 aa)
- CysH, Phosphoadenylyl sulfate (PAPS) reductase (COG0175; EC 1.8.4.8): TRAD_RS04530 (WP_013177410.1, 224 aa)
- CysI, Sulfite reductase beta subunit (hemoprotein) (COG0155; EC 1.8.1.2): TRAD_RS04525 (WP_013177409.1, 587 aa)
- CysE, Serine acetyltransferase (COG1045; EC 2.3.1.30): TRAD_RS09250 (WP_013178350.1, 193 aa)
- CysK, Cysteine synthase (COG0031; EC 2.5.1.47): TRAD_RS13955 (WP_013179257.1, 316 aa)
Not found in this genome: CysN (COG2895), CysJ (COG0369)
